Organism: Aeromicrobium flavum. Proteins placed by automatic annotation (unreviewed entries).

Sub-pathway: CDP-diacylglycerol from sn-glycerol 3-phosphate
Step 3 of 3: phosphatidate cytidylyltransferase (EC 2.7.7.41). Genes: AFL01nite_22290 (A0A512HWS6)
  a 1,2-diacyl-sn-glycero-3-phosphate + CTP + H(+) = a CDP-1,2-diacyl-sn-glycerol + diphosphate [RHEA:16229]

Pathway: CDP-diacylglycerol biosynthesis (phospholipid metabolism) in Aeromicrobium flavum.
